Organism: Aureitalea marina. Proteins placed by automatic annotation (unreviewed entries).

Sub-pathway: 2-amino-4-hydroxy-6-hydroxymethyl-7,8-dihydropteridine diphosphate from 7,8-dihydroneopterin triphosphate
Step 3 of 4: dihydroneopterin aldolase (EC 4.1.2.25). Genes: BST85_11580 (A0A2S7KSA3)
  7,8-dihydroneopterin = 6-hydroxymethyl-7,8-dihydropterin + glycolaldehyde [RHEA:10540]

Sub-pathway: 7,8-dihydrofolate from 2-amino-4-hydroxy-6-hydroxymethyl-7,8-dihydropteridine diphosphate and 4-aminobenzoate
Step 1 of 2: dihydropteroate synthase (EC 2.5.1.15). Genes: BST85_01875 (A0A2S7KMC9)
  (7,8-dihydropterin-6-yl)methyl diphosphate + 4-aminobenzoate = 7,8-dihydropteroate + diphosphate [RHEA:19949]

Sub-pathway: 5,6,7,8-tetrahydrofolate from 7,8-dihydrofolate
Step 1 of 1: dihydrofolate reductase (EC 1.5.1.3). Genes: BST85_09305 (A0A2S7KR29)
  (6S)-5,6,7,8-tetrahydrofolate + NADP(+) = 7,8-dihydrofolate + NADPH + H(+) [RHEA:15009]

Not placed at a step:
Other members. Genes: BST85_09545 (A0A2S7KU28)

Pathway: tetrahydrofolate biosynthesis (cofactor biosynthesis) in Aureitalea marina.
